One subsystem of EMBL GEMs Geosporobacter ferrireducens IRF9, a genome-scale metabolic model of Geosporobacter ferrireducens IRF9: 4 reactions and 1 gene.
The model file names no subsystems; reactions are grouped by the subsystem or pathway that their identifiers have in BiGG, VMH, KEGG or MetaCyc, so a group may be only a fragment of its pathway.

- H2O + Xylan (4 backbone units, 1 glcur side chain) <=> D-Glucuronate + Xylotetraose in the cytosol. Alpha-glucuronidase, de-branching xylan, no gene assigned.
- 3 H2O + Xylotetraose <=> 4 D-Xylose in the cytosol. Exo-xylosidase, encoded by WP_069977896.1.
- 2 H2O + Xylotriose <=> 3 D-Xylose in the cytosol. Exo-xylosidase, encoded by WP_069977896.1.
- H2O + Xylobiose <=> 2 D-Xylose in the cytosol. Exo-xylosidase, encoded by WP_069977896.1.

Subsystem: Xylan Metabolism